Organism: Clavibacter zhangzhiyongii. Proteins placed by automatic annotation (unreviewed entries).

Member: thymidylate synthase (FAD) (EC 2.1.1.148). Genes: thyX (H9X71_10225, A0A7L7YZY9)
  dUMP + (6R)-5,10-methylene-5,6,7,8-tetrahydrofolate + NADPH + H(+) = dTMP + (6S)-5,6,7,8-tetrahydrofolate + NADP(+) [RHEA:29043]

Pathway: dTTP biosynthesis (pyrimidine metabolism) in Clavibacter zhangzhiyongii.
